Siroheme biosynthesis in Aspergillus oryzae RIB40

Class: Porphyrin-containing compound metabolism. Proteins placed by automatic annotation (unreviewed entries).

Sub-pathway: precorrin-2 from uroporphyrinogen III
Step 1 of 1: uroporphyrinogen-III C-methyltransferase (EC 2.1.1.107); precorrin-2 dehydrogenase (EC 1.3.1.76). Genes: AO090020000339 (Q2U4H7)
  uroporphyrinogen III + 2 S-adenosyl-L-methionine = precorrin-2 + 2 S-adenosyl-L-homocysteine + H(+) [RHEA:32459]
  precorrin-2 + NAD(+) = sirohydrochlorin + NADH + 2 H(+) [RHEA:15613]

Sub-pathway: sirohydrochlorin from precorrin-2
Step 1 of 1: precorrin-2 dehydrogenase (EC 1.3.1.76). Genes: AO090005000430 (Q2USH0)
  precorrin-2 + NAD(+) = sirohydrochlorin + NADH + 2 H(+) [RHEA:15613]
